L-lysine degradation via saccharopine pathway in Solimonas fluminis

Class: Amino-acid degradation. Proteins placed by automatic annotation (unreviewed entries).

Sub-pathway: glutaryl-CoA from L-lysine
Step 6 of 6: dihydrolipoyllysine-residue succinyltransferase (EC 2.3.1.61). Genes: C3942_14495 (A0A2S5TDW1)
  N(6)-[(R)-dihydrolipoyl]-L-lysyl-[protein] + succinyl-CoA = N(6)-[(R)-S(8)-succinyldihydrolipoyl]-L-lysyl-[protein] + CoA [RHEA:15213]
